One subsystem of 71388.4 (emmamglass/ProbioticsAndWomensHealth), a genome-scale metabolic model of Vibrio halioticoli: 11 reactions and 15 genes.
The model file names no subsystems; reactions are grouped by the subsystem or pathway that their identifiers have in BiGG, VMH, KEGG or MetaCyc, so a group may be only a fragment of its pathway.
The model names genes by KEGG entries, such as vbr:A6E01_03015. These are probably homologs, not this organism's own genes.

reaction | equation | compartment | EC | gene rule | PMID
Succinyl-Coa:2,3,4,5-Tetrahydropyridine-2,6-Dicarboxylate N-Succinyltransferase | tetrahydrodipicolinate + H2O + Succinyl-CoA <-> N-Succinyl-L-2-amino-6-oxopimelate + CoA | cytosol | 2.3.1.117 | vbr:A6E01_03015 | -
N-Succinyl-L-2,6-Diaminoheptanedioate:2-Oxoglutarate Amino-Transferase | 2-Oxoglutarate + N-Succinyl-L-2,6-diaminopimelate <-> L-Glutamate + N-Succinyl-L-2-amino-6-oxopimelate | cytosol | 2.6.1.17 | vbr:A6E01_01130 | -
2-Aminoadipic Aminotransferase | L-2-Aminoadipate + 2-Oxoglutarate <-> 2-Oxoadipate + L-Glutamate | cytosol | 2.6.1.39 | dai:Desaci_2415 | -
N-Succinyl-LL-2,6-diaminoheptanedioate amidohydrolase | N-Succinyl-L-2,6-diaminopimelate + H2O <-> LL-2,6-Diaminopimelate + Succinate | cytosol | 3.5.1.18 | ths:TES1_1613 or vbr:A6E01_09495 or pws:A7983_01480 | -
DAPE | LL-2,6-Diaminopimelate <-> meso-2,6-Diaminopimelate | cytosol | 5.1.1.7 | vbr:A6E01_00350 | -
DAP-decarboxylase | H+ + meso-2,6-Diaminopimelate -> CO2 + L-Lysine | cytosol | 4.1.1.20 | vbr:A6E01_00345 | -
Udp-N-Acetylmuramoyl-L-Alanyl-D-Glutamate:(L)-Meso-2,6-Diaminoheptanedioate Gamma-Ligase (Adp-Forming) | ATP + meso-2,6-Diaminopimelate + UDP-N-acetylmuramoyl-L-alanyl-D-glutamate -> UDP-N-acetylmuramoyl-L-alanyl-D-gamma-glutamyl-meso-2-6-diaminopimelate + ADP + Phosphate + H+ | cytosol | 6.3.2.13 | vbr:A6E01_02065 | -
UDP-N-acetylmuramoyl-L-alanyl-D-glutamyl-meso-2,6-diaminopimeloyl-D-alanyl-D-alanine synthetase | UDP-N-acetylmuramoyl-L-alanyl-D-gamma-glutamyl-meso-2-6-diaminopimelate + ATP + Ala-Ala <-> UDP-N-acetylmuramoyl-L-alanyl-D-glutamyl-6-carboxy-L-lysyl-D-alanyl- D-alanine + ADP + Phosphate + H+ | cytosol | 6.3.2.10, 6.3.2.15 | halk:CUU95_12670 or net:Neut_0907 or vbr:A6E01_02070 or hmo:HM1_1592 | -
LysW:L-2-aminoadipate ligase (ADP-forming) | C-terminal L-glutamo group(2-) + ATP + L-2-Aminoadipate <-> C-terminal-L-glutamyl-gamma-L-alpha-aminoadipate(3-) + ADP + Phosphate + H+ | cytosol | 6.3.2.-, 6.3.2.43 | dge:Dgeo_1151 | -
(S)-2,3,4,5-tetrahydropyridine-2,6-dicarboxylate:NAD(P)+ oxidoreductase | NAD + tetrahydrodipicolinate <-> Dihydrodipicolinate + NADH + H+ | cytosol | 1.3.1.26 | vbr:A6E01_02135 | -
(S)-2,3,4,5-tetrahydropyridine-2,6-dicarboxylate:NAD(P)+ oxidoreductase | NADP + tetrahydrodipicolinate <-> NADPH + H+ + Dihydrodipicolinate | cytosol | 1.3.1.26 | vbr:A6E01_02135 | -

Genes: vbr:A6E01_03015, ths:TES1_1613, vbr:A6E01_09495, pws:A7983_01480, vbr:A6E01_00350, dai:Desaci_2415, vbr:A6E01_00345, vbr:A6E01_01130, halk:CUU95_12670, net:Neut_0907, vbr:A6E01_02070, hmo:HM1_1592, dge:Dgeo_1151, vbr:A6E01_02065, vbr:A6E01_02135

Subsystem: Lysine biosynthesis